FMN biosynthesis in Xanthobacter tagetidis

Class: Cofactor biosynthesis. Proteins placed by automatic annotation (unreviewed entries).

Sub-pathway: FMN from riboflavin (ATP route)
Step 1 of 1: riboflavin kinase (EC 2.7.1.26); FAD synthase (EC 2.7.7.2). Genes: D9R14_22515 (A0A3L6ZUQ6)
  riboflavin + ATP = FMN + ADP + H(+) [RHEA:14357]
  FMN + ATP + H(+) = FAD + diphosphate [RHEA:17237]
